Reactions with no subsystem in unclassified Clostridiales 5 (metagenomic species pangenome msp_0404) (part 2 of 3)
Subsystem of Gut microbiome atlas model msp_0404, a genome-scale metabolic model of unclassified Clostridiales 5 (metagenomic species pangenome msp_0404). It holds 446 reactions.

- H2O + 1-tetradecanoyl-sn-glycerol 3-phosphate => H+ + Glycerol-3-phosphate + Myristic acid in the cytosol. Lysophospholipase L1 (2-acylglycerophosphotidate, n-C14:0) (periplasm) (EC 3.1.1.5), no gene assigned.
- Glycerol-3-phosphate + Palmitoyl-ACP => ACP + 1-hexadecanoyl-sn-glycerol 3-phosphate in the cytosol. glycerol-3-phosphate acyltransferase (C16:0) (EC 2.3.1.15), no gene assigned.
- Palmitoyl-ACP + 1-hexadecanoyl-sn-glycerol 3-phosphate => ACP + 1,2-dihexadecanoyl-sn-glycerol 3-phosphate in the cytosol. 1-hexadecanoyl-sn-glycerol 3-phosphate O-acyltransferase (n-C16:0) (EC 2.3.1.51), no gene assigned.
- H2O + 1-hexadecanoyl-sn-glycerol 3-phosphate => H+ + Glycerol-3-phosphate + Palmitate in the cytosol. Lysophospholipase L1 (2-acylglycerophosphotidate, n-C16:0) (periplasm) (EC 3.1.1.5), no gene assigned.
- Glycerol-3-phosphate + Hexadecenoyl-ACP => ACP + 1-hexadec-9-enoyl-sn-glycerol 3-phosphate in the cytosol. glycerol-3-phosphate acyltransferase (C16:1) (EC 2.3.1.15), no gene assigned.
- Hexadecenoyl-ACP + 1-hexadec-9-enoyl-sn-glycerol 3-phosphate => ACP + 1,2-dihexadec-9-enoyl-sn-glycerol 3-phosphate in the cytosol. 1-hexadec-7-enoyl-sn-glycerol 3-phosphate O-acyltransferase (n-C16:1) (EC 2.3.1.51), no gene assigned.
- H2O + 1-hexadec-9-enoyl-sn-glycerol 3-phosphate => H+ + Glycerol-3-phosphate + hexadecenoate in the cytosol. Lysophospholipase L1 (2-acylglycerophosphotidate, n-C16:1) (periplasm) (EC 3.1.1.5), no gene assigned.
- Glycerol-3-phosphate + Octadecanoyl-ACP => ACP + 1-octadecanoyl-sn-glycerol 3-phosphate in the cytosol. glycerol-3-phosphate acyltransferase (C18:0) (EC 2.3.1.15), no gene assigned.
- Octadecanoyl-ACP + 1-octadecanoyl-sn-glycerol 3-phosphate => ACP + 1,2-dioctadecanoyl-sn-glycerol 3-phosphate in the cytosol. 1-octadecanoyl-sn-glycerol 3-phosphate O-acyltransferase (n-C18:0) (EC 2.3.1.51), no gene assigned.
- H2O + 1-octadecanoyl-sn-glycerol 3-phosphate => H+ + Glycerol-3-phosphate + ocdca in the cytosol. Lysophospholipase L1 (2-acylglycerophosphotidate, n-C18:0) (periplasm) (EC 3.1.1.5), no gene assigned.
- Glycerol-3-phosphate + Palmitoyl-CoA => CoA + 1-hexadecanoyl-sn-glycerol 3-phosphate in the cytosol. palmitoyl-glycerol-3-phosphate O-acyltransferase (EC 2.3.1.15), no gene assigned.
- Palmitoyl-CoA + 1-hexadecanoyl-sn-glycerol 3-phosphate => CoA + 1,2-dihexadecanoyl-sn-glycerol 3-phosphate in the cytosol. palmitoyl-1-acylglycerol-3-phosphate O-acyltransferase (EC 2.3.1.51), no gene assigned.
- Glycerol-3-phosphate + fa11coa => CoA + 1-isoheptadecanoyl-sn-glycerol 3-phosphate in the cytosol. isoheptadecanoyl-glycerol-3-phosphate O-acyltransferase (EC 2.3.1.15), no gene assigned.
- fa11coa + 1-isoheptadecanoyl-sn-glycerol 3-phosphate => CoA + 1,2-diisoheptadecanoyl-sn-glycerol 3-phosphate in the cytosol. isoheptadecanoyl-1-acylglycerol-3-phosphate O-acyltransferase (EC 2.3.1.51), no gene assigned.
- Glycerol-3-phosphate + fa12coa => CoA + 1-anteisoheptadecanoyl-sn-glycerol 3-phosphate in the cytosol. anteisoheptadecanoyl-glycerol-3-phosphate O-acyltransferase (EC 2.3.1.15), no gene assigned.
- fa12coa + 1-anteisoheptadecanoyl-sn-glycerol 3-phosphate => CoA + 1,2-dianteisoheptadecanoyl-sn-glycerol 3-phosphate in the cytosol. anteisoheptadecanoyl-1-acylglycerol-3-phosphate O-acyltransferase (EC 2.3.1.51), no gene assigned.
- Glycerol-3-phosphate + fa1coa => CoA + 1-isotetradecanoyl-sn-glycerol 3-phosphate in the cytosol. isotetradecanoyl-glycerol-3-phosphate O-acyltransferase (EC 2.3.1.15), no gene assigned.
- fa1coa + 1-isotetradecanoyl-sn-glycerol 3-phosphate => CoA + 1,2-diisotetradecanoyl-sn-glycerol 3-phosphate in the cytosol. isotetradecanoyl-1-acylglycerol-3-phosphate O-acyltransferase (EC 2.3.1.51), no gene assigned.
- Glycerol-3-phosphate + fa3coa => CoA + 1-isopentadecanoyl-sn-glycerol 3-phosphate in the cytosol. isopentadecanoyl-glycerol-3-phosphate O-acyltransferase (EC 2.3.1.15), no gene assigned.
- fa3coa + 1-isopentadecanoyl-sn-glycerol 3-phosphate => CoA + 1,2-diisopentadecanoyl-sn-glycerol 3-phosphate in the cytosol. isopentadecanoyl-1-acylglycerol-3-phosphate O-acyltransferase (EC 2.3.1.51), no gene assigned.
- Glycerol-3-phosphate + fa4coa => CoA + 1-anteisopentadecanoyl-sn-glycerol 3-phosphate in the cytosol. anteisopentadecanoyl-glycerol-3-phosphate O-acyltransferase (EC 2.3.1.15), no gene assigned.
- fa4coa + 1-anteisopentadecanoyl-sn-glycerol 3-phosphate => CoA + 1,2-dianteisopentadecanoyl-sn-glycerol 3-phosphate in the cytosol. anteisopentadecanoyl-1-acylglycerol-3-phosphate O-acyltransferase (EC 2.3.1.51), no gene assigned.
- Glycerol-3-phosphate + fa6coa => CoA + 1-isohexadecanoyl-sn-glycerol 3-phosphate in the cytosol. isohexadecanoyl-glycerol-3-phosphate O-acyltransferase (EC 2.3.1.15), no gene assigned.
- fa6coa + 1-isohexadecanoyl-sn-glycerol 3-phosphate => CoA + 1,2-diisohexadecanoyl-sn-glycerol 3-phosphate in the cytosol. isohexadecanoyl-1-acylglycerol-3-phosphate O-acyltransferase (EC 2.3.1.51), no gene assigned.
- ATP + CoA + H+ + ocdca => PPi + AMP + strcoa in the cytosol. fatty-acid-CoA ligase (octadecanoate transport via vectoral Co-A coupling) (EC 6.2.1.3), no gene assigned.
- strcoa + 1-octadecanoyl-sn-glycerol 3-phosphate => CoA + 1,2-dioctadecanoyl-sn-glycerol 3-phosphate in the cytosol. stearoyl-1-acylglycerol-3-phosphate O-acyltransferase (EC 2.3.1.51), no gene assigned.
- ATP + CoA + H+ + hexadecenoate => PPi + AMP + Hexadecenoyl-CoA in the cytosol. fatty-acid-CoA ligase (hexadecenoate transport via vectoral Co-A coupling) (EC 6.2.1.3), no gene assigned.
- Myristoyl-CoA + 1-tetradecanoyl-sn-glycerol 3-phosphate => CoA + 1,2-ditetradecanoyl-sn-glycerol 3-phosphate in the cytosol. myristoyl-1-acylglycerol-3-phosphate O-acyltransferase (EC 2.3.1.51), no gene assigned.
- ATP + CoA + H+ + octadecenoate => PPi + AMP + Octadecenoyl-CoA in the cytosol. fatty-acid-CoA ligase (octadecenoate transport via vectoral Co-A coupling) (EC 6.2.1.3), no gene assigned.
- H2O + 1-tetradec-7-enoyl-sn-glycerol 3-phosphate => H+ + Glycerol-3-phosphate + tetradecenoate in the cytosol. Lysophospholipase L1 (2-acylglycerophosphotidate, n-C14:1) (periplasm) (EC 3.1.1.5), no gene assigned.
- ATP + CoA + H+ + tetradecenoate => PPi + AMP + Tetradecenoyl-CoA in the cytosol. fatty-acid-CoA ligase (tetradecenoate transport via vectoral Co-A coupling) (EC 6.2.1.3), no gene assigned.
- Dodecanoyl-ACP + 1-dodecanoyl-sn-glycerol 3-phosphate => ACP + 1,2-didodecanoyl-sn-glycerol 3-phosphate in the cytosol. 1-tetradecanoyl-sn-glycerol 3-phosphate O-acyltransferase (n-C12:0) (EC 2.3.1.51), no gene assigned.
- H2O + 1-dodecanoyl-sn-glycerol 3-phosphate => H+ + Glycerol-3-phosphate + ddca in the cytosol. Lysophospholipase L1 (2-acylglycerophosphotidate, n-C12:0) (periplasm) (EC 3.1.1.5), no gene assigned.
- ATP + CoA + H+ + ddca => PPi + AMP + Lauroyl-CoA in the cytosol. fatty-acid-CoA ligase (dodecanoate transport via vectoral Co-A coupling) (EC 6.2.1.3), no gene assigned.
- NAD + CoA + 3-Oxo-2-methylpropanoate => NADH + CO2 + Propionyl-CoA in the cytosol. 2-Methyl-3-oxopropanoate:NAD+ oxidoreductase (CoA-propanoylating) (EC 1.2.1.27), no gene assigned.
- H2O + Glycerone-phosphate => Phosphate + H+ + Glycerone in the cytosol. Glycerone phosphate phosphohydrolase (alkaline optimum) (EC 3.1.3.1), no gene assigned.
- 2 S + Dethiobiotin => BIOT + H2S in the cytosol. Dethiobiotin:sulfur sulfurtransferase (EC 2.8.1.6), no gene assigned.
- ATP + H+ + BIOT + Apo-[acetyl-CoA carboxylase] => PPi + AMP + Holo-[acetyl-CoA carboxylase] in the cytosol. Biotin:apo-[acetyl-CoA:carbondioxide ligase (ADP-forming)] ligase (EC 6.3.4.15), no gene assigned.
- 2 S-Adenosyl-L-methionine + 2 H2S + Protein N6-(octanoyl)lysine => 2 L-Methionine + 2 5'-Deoxyadenosine + Protein N6-(lipoyl)lysine in the cytosol. protein N6-(octanoyl)lysine:sulfur sulfurtransferase (EC 2.8.1.8), no gene assigned.
- S-Adenosyl-L-methionine + Dihydroflavodoxin + [Formate C-acetyltransferase]-glycine <=> L-Methionine + 5'-Deoxyadenosine + Flavodoxin semiquinone + [Formate C-acetyltransferase]-glycin-2-yl radical in the cytosol. Formate acetyltransferase-glycine (EC 1.97.1.4), no gene assigned.
- H2O + L-Methionine + trdox <=> trdrd + L-Methionine (S)-S-oxide in the cytosol. L-methionine:thioredoxin-disulfide S-oxidoreductase (EC 1.8.4.11, 1.8.4.13), no gene assigned.
- H2S2O3 + O-Acetyl-L-serine + trdrd => Acetate + Sulfite + L-Cysteine + trdox in the cytosol. cysteine synthase (Thiosulfate) (EC 4.2.99.8, 2.5.1.47, 2.5.1.49), no gene assigned.
- Succinate + Cystathionine <=> L-Cysteine + O-Succinyl-L-homoserine in the cytosol. O-Succinyl-L-homoserine succinate-lyase (adding cysteine) (EC 2.5.1.48, 4.2.99.9), no gene assigned.
- H2O + trdox + Peptide-L-methionine <=> trdrd + Peptide-L-methionine (S)-S-oxide in the cytosol. peptide-L-methionine:thioredoxin-disulfide S-oxidoreductase (EC 1.8.4.11), no gene assigned.
- Ribonucleoside triphosphate + trdrd => H2O + 2'-Deoxyribonucleoside triphosphate + trdox in the cytosol. 2'-Deoxyribonucleoside triphosphate:oxydized-thioredoxin (EC 1.17.4.2), no gene assigned.
- H2O + sn-glycero-3-Phospho-1-inositol => Glycerol-3-phosphate + L-Inositol in the cytosol. sn-Glycero-3-phospho-1-inositol glycerophosphohydrolase (EC 3.1.4.44, 3.1.4.46), no gene assigned.
- H2O + S-Ribosylhomocysteine => D-Ribose + Homocysteine in the cytosol. S-(5-deoxy-D-ribos-5-yl)-L-homocysteine homocysteine-lyase (EC 4.4.1.21), no gene assigned.
- Citrate <=> Isocitrate in the cytosol. citrate hydro-lyase (EC 4.2.1.3), no gene assigned.
- ATP + CELB => ADP + cellobiose 6-phoshate in the cytosol. ATP:cellobiose 6-phosphotransferase (EC 2.7.1.85), no gene assigned.
- H2O + cellobiose 6-phoshate => D-Glucose + D-glucose-6-phosphate in the cytosol. 6-Phospho-beta-D-glucosyl-(1,4)-D-gluxose glucohydrolase (EC 3.2.1.86), no gene assigned.
- D-Glucose <=> D-Fructose in the cytosol. xylose isomerase (EC 5.3.1.5), no gene assigned.
- ATP + D-Fructose => ADP + D-fructose-6-phosphate in the cytosol. ATP:D-fructose 6-phosphotransferase (EC 2.7.1.1, 2.7.1.4), no gene assigned.
- Maltose + Maltohexaose <=> D-Glucose + Maltoheptaose in the cytosol. Amylomaltase (maltohexaose) (EC 2.4.1.25), no gene assigned.
- ATP + D-Glucose => ADP + beta-D-Glucose 6-phosphate in the cytosol. Glucokinase (EC 2.7.1.2), no gene assigned.
- H2O + alpha-Methyl-D-glucoside <=> D-Glucose + Methanol in the cytosol. beta-glucosidase (methyl-alpha-D-glucoside) (EC 3.2.1.21), no gene assigned.
- H2O + beta-Methylglucoside <=> D-Glucose + Methanol in the cytosol. beta-glucosidase (EC 3.2.1.21), no gene assigned.
- H2O2 + Methanol => 2 H2O + Formaldehyde in the cytosol. Hydorogen-peroxide:hydrogen-peroxide oxidoreductase (EC 1.11.1.6, 1.11.1.7), no gene assigned.
- H2O + Protein glutamate methyl ester <=> H+ + Methanol + Protein glutamate in the cytosol. Protein-L-glutamate-O4-methyl-ester acylhydrolase (EC 3.1.1.61), no gene assigned.
- S-Adenosyl-L-methionine + Protein glutamate => S-Adenosyl-homocysteine + Protein glutamate methyl ester in the cytosol. S-Adenosyl-L-methionine:protein-L-glutamate O-methyltransferase (EC 2.1.1.80), no gene assigned.
- H2O + alpha-D-Glucuronoside => Alcohol + Glucuronate in the cytosol. alpha-D-Glucosiduronate glucuronohydrolase (EC 3.2.1.139), no gene assigned.
- 2 H2O + 6 H+ + Bilirubin-bisglucuronoside + Donor <=> 2 Glucuronate + D-Urobilinogen + Oxidized donor in the cytosol. Bilirubin beta-diglucuronide glucuronosohydrolase (EC 1.-.-.-, 3.2.1.31), no gene assigned.
- H2O + Lactose-6-phosphate => Phosphate + H+ + LACT in the cytosol. Lactose 6-phosphate galactohydrolase (EC 3.2.1.23), no gene assigned.
- H2O + LACT => D-Glucose + Galactose in the cytosol. Lactose galactohydrolase (EC 3.2.1.108, 3.2.1.23), no gene assigned.
- beta D-Galactose <=> Galactose in the cytosol. aldose-1-epimerase (EC 5.1.3.3), no gene assigned.
- NADH + H+ + 2-Butenoate => NAD + Butyrate in the cytosol. butanoate:NAD+ delta2-oxidoreductase (EC 1.3.1.31), no gene assigned.
- H2O + Brachiose => 2 D-Glucose in the cytosol. Isomaltose 6-alpha-D-glucanohydrolase (EC 3.2.1.10), no gene assigned.
- H2O + N-Acetyl-O-acetylneuraminate => Acetate + H+ + Neu5Ac in the cytosol. N-Acyl-O-acetylneuraminate O-acetylesterase (EC 3.1.1.53), no gene assigned.
- H2O + Pyrimidine 5'-nucleotide => 3 H+ + ribose-5-phosphate + Pyrimidine in the cytosol. Pyrimidine-5'-nucleotide phosphoribo(deoxyribo)hydrolase (EC 3.2.2.10), no gene assigned.
- Phosphate + N-D-Ribosylpyrimidine <=> Pyrimidine + Ribose 1-phosphate in the cytosol. Pyrimidine-nucleoside:orthophosphate alpha-D-ribosyltransferase (EC 2.4.2.2), no gene assigned.
- Phosphate + H+ + Nebularine <=> Purine + Ribose 1-phosphate in the cytosol. Purine nucleoside:orthophosphate ribosyltransferase (EC 2.4.2.1), no gene assigned.
- ATP + Streptomycin => PPi + 3''-Adenylylstreptomycin in the cytosol. ATP:streptomycin 3''-adenylyltransferase (EC 2.7.7.47), no gene assigned.
- H2O + NTP => Phosphate + H+ + NDP in the cytosol. NTP phosphohydrolase (EC 3.6.1.15), no gene assigned.
- NADPH + H+ + 5-Dehydroshikimate => NADP + Shikimate in the cytosol. Shikimate:NADP+ 5-oxidoreductase (EC 1.1.1.25), no gene assigned.
- H2O + Oleate => (R)-10-Hydroxystearate in the cytosol. (R)-10-Hydroxystearate 10-hydro-lyase (EC 4.2.1.53), no gene assigned.
- H2O + D-O-Phosphoserine => Phosphate + H+ + D-Serine in the cytosol. D-O-Phosphoserine phosphohydrolase (EC 3.1.3.3), no gene assigned.
- H2O + NAD + 2-Propyn-1-al => NADH + 2 H+ + Propynoate in the cytosol. 2-Propyn-1-al:NAD+ oxidoreductase (EC 1.2.1.3), no gene assigned.
- 2-Oxo-3-hydroxyisovalerate => ALCTT in the cytosol. 2-Acetolactate methylmutase (EC 5.4.99.3, 1.1.1.86), no gene assigned.
- H2O + 3'-Ribonucleotide => Phosphate + H+ + Ribonucleoside in the cytosol. 3'-Ribonucleotide phosphohydrolase (EC 3.1.3.6), no gene assigned.
- (2R,3S)-2,3-Dimethylmalate <=> H2O + Dimethylmaleic acid in the cytosol. (2R,3S)-2,3-dimethylmalate hydro-lyase (dimethylmaleate-forming) (EC 4.2.1.85), no gene assigned.
- NADPH + H+ + Palmitoylglycerone phosphate => NADP + 1-Palmitoylglycerol 3-phosphate in the cytosol. 1-Palmitoylglycerol-3-phosphate:NADP+ oxidoreductase (EC 1.1.1.101), no gene assigned.
- H2O + 2',3'-Cyclic nucleotide => Nucleoside 3'-phosphate in the cytosol. Nucleoside-2',3'-cyclic-phosphate 3'-nucleotidohydrolase (EC 3.1.4.16), no gene assigned.
- H2O + Galactosylglycerol => Glycerol + Galactose in the cytosol. Galactosylglycerol galactohydrolase (EC 3.2.1.23), no gene assigned.
- NAD + (S,S)-2,3-Butanediol <=> NADH + H+ + (S)-Acetoin in the cytosol. (S,S)-Butane-2,3-diol:NAD+ oxidoreductase (EC 1.1.1.76), no gene assigned.
- ATP + Volemulose => ADP + Sedoheptulose 1-phosphate in the cytosol. ATP:sedoheptulose 7-phosphate (EC 2.7.1.14), no gene assigned.
- H2O + Digalactosylceramide => Galactose + Cerebroside in the cytosol. Digalactosylceramide galactohydrolase (EC 3.2.1.22), no gene assigned.
- H2O + N-Acetylmuramoyl-Ala <=> L-Alanine + N-Acetyl-D-muramoate in the cytosol. N-Acetylmuramoyl-Ala amidohydrolase (EC 3.5.1.28), no gene assigned.
- H2O + N-Acetylmuramoyl-Ala <=> L-Alanine + N-Acetylmuramate in the cytosol. N-Acetylmuramoyl-Ala amidohydrolase (EC 3.5.1.28), no gene assigned.
- H2O + Globoside => N-Acetyl-D-chondrosamine + Trihexosylceramide in the cytosol. Trihexosylceramide N-acetylhexosaminohydrolase (EC 3.2.1.52), no gene assigned.
- 3-Phospho-D-erythronate <=> H2O + Phosphoenol-4-deoxy-3-tetrulosonate in the cytosol. 3-Phospho-D-erythronate hydro-lyase (EC 4.2.1.11), no gene assigned.
- NADP + Phosphate + L-Glutamate1-semialdehyde <=> NADPH + L-Glutamyl 1-phosphate in the cytosol. (S)-4-Amino-5-oxopentanoate:NADP+ 5-oxidoreductase (EC 1.2.1.41), no gene assigned.
- H2O + Glycodeoxycholate <=> Glycine + Deoxycholate in the cytosol. Glycodeoxycholate amidohydrolase (EC 3.5.1.24), no gene assigned.
- H2O + Taurodeoxycholate <=> Taurine + Deoxycholate in the cytosol. Taurodeoxycholate amidohydrolase (EC 3.5.1.24), no gene assigned.
- H2O + 1-Alkenylglycerophosphocholine => H+ + Glycerophosphocholine + Alkenate in the cytosol. 1-(1-Alkenyl)-sn-glycero-3-phosphocholine acylhydrolase (EC 3.1.1.5), no gene assigned.
- NAD + 5beta-Cholestane-3alpha,7alpha,26-triol <=> NADH + H+ + 3alpha,7alpha-Dihydroxy-5beta-cholestan-26-al in the cytosol. rxn03282 (EC 1.1.1.1), no gene assigned.
- H2O + NAD + 3alpha,7alpha-Dihydroxy-5beta-cholestan-26-al => NADH + 2 H+ + 3alpha,7alpha-Dihydroxy-5beta-cholestanate in the cytosol. 3alpha,7alpha-Dihydroxy-5beta-cholestan-26-al:NAD+ oxidoreductase (EC 1.2.1.3), no gene assigned.
- 2 H2O + 4 H+ + Bilirubin-bisglucuronoside => 2 Glucuronate + D-Urobilinogen in the cytosol. Bilirubin beta-diglucuronide glucuronosohydrolase (EC 3.2.1.31), no gene assigned.
- ATP + NH3 + Undecaprenyl-diphospho-N-acetylmuramoyl--N-acetylglucosamine-L-ala-D-glu-meso-2-6-diaminopimeloyl-D-ala-D-ala => ADP + Phosphate + H+ + Undecaprenyl-diphospho-N-acetylmuramoyl-(N-acetylglucosamine)-L-alanyl-D-glutaminyl-meso-2,6-diaminopimeloyl-D-alanyl-D-alanine in the cytosol. Undecaprenyl-diphospho-N-acetylmuramoyl-(N-acetylglucosamine)- (EC 6.3.1.2), no gene assigned.
- H2O + GA1 => Galactose + GA2 in the cytosol. Gal-beta1->3GalNAc-beta1->4Gal-beta1->4Glc-beta1->1'Cer (EC 3.2.1.23), no gene assigned.
- H2O + GA2 => N-Acetyl-D-chondrosamine + LacCer in the cytosol. beta-D-Galactosyl-1,4-beta-D-glucosylceramide (EC 3.2.1.52), no gene assigned.
- H2O + GQ1 => Neu5Ac + GT1b in the cytosol. Acylneuraminyl hydrolase (EC 3.2.1.18), no gene assigned.
- H2O + GT1b => Neu5Ac + GD1b in the cytosol. rxn03467 (EC 3.2.1.18), no gene assigned.
- trans-3-Chloro-2-propene-1-ol => 2 H+ + 3-Chloroallyl aldehyde in the cytosol. rxn03548 (EC 1.1.1.1), no gene assigned.
- H2O + 3-Chloroallyl aldehyde => 3 H+ + cis-3-Chloroacrylic acid in the cytosol. ADPglucose:sn-glycerol-3-phosphate 2-beta-D-glucosyltransferase (EC 1.2.1.3), no gene assigned.
- cis-3-Chloro-2-propene-1-ol => 2 H+ + 3-Chloroallyl aldehyde in the cytosol. rxn03549 (EC 1.1.1.1), no gene assigned.
- Isopentenyldiphosphate + all-trans-Hexaprenyl diphosphate => PPi + all-trans-Heptaprenyl diphosphate in the cytosol. trans-hexaprenyltranstransferase (EC 2.5.1.30), no gene assigned.
- Isopentenyldiphosphate + all-trans-Heptaprenyl diphosphate => PPi + Farnesylfarnesylgeraniol in the cytosol. rxn12008 (EC 2.5.1.-), no gene assigned.
- Isopentenyldiphosphate + Farnesylfarnesylgeraniol => PPi + Solanesyl diphosphate in the cytosol. (E)-octaprenyl-diphosphate:isopentenyl-diphosphate (EC 2.5.1.11), no gene assigned.
- Isopentenyldiphosphate + Solanesyl diphosphate => PPi + all trans Decaprenyl diphosphate in the cytosol. (E)-nonaprenyl-diphosphate:isopentenyl-diphosphatenonaprenyltranstransferase (EC 2.5.1.-), no gene assigned.
- Isopentenyldiphosphate + all trans Decaprenyl diphosphate => PPi + Bactoprenyl diphosphate in the cytosol. di-trans,poly-cis-decaprenyl-diphosphate:isopentenyl-diphosphate (EC 2.5.1.31), no gene assigned.
- Undecaprenyl-diphospho-N-acetylmuramoyl--N-acetylglucosamine-L-ala-D-glu-meso-2-6-diaminopimeloyl-D-ala-D-ala + two linked disacharide pentapeptide murein units (uncrosslinked, middle of chain) <=> Bactoprenyl diphosphate + three linked disacharide pentapeptide murein units (uncrosslinked, middle of chain) in the cytosol. murein polymerizing transglycosylase 2 (three linked units), no gene assigned.
- three linked disacharide pentapeptide murein units (uncrosslinked, middle of chain) <=> 2 D-Alanine + three disacharide linked murein units (pentapeptide crosslinked tetrapeptide (A2pm->D-ala) tetrapeptide corsslinked tetrapeptide (A2pm->D-ala)) (middle of chain) in the cytosol. murein crosslinking transpeptidase 1A:(A2pm->D-ala) (periplasm), no gene assigned.
- H2O + two disacharide linked murein units, pentapeptide crosslinked tetrapeptide (A2pm->D-ala) (middle of chain) <=> D-Alanine + two disacharide linked murein units, tetrapeptide corsslinked tetrapeptide (A2pm->D-ala) (middle of chain) in the cytosol. murein D,D-carboxypeptidase (murein5px4p) (periplasm) (EC 3.4.16.4), no gene assigned.
- H2O + three disacharide linked murein units (pentapeptide crosslinked tetrapeptide (A2pm->D-ala) tetrapeptide corsslinked tetrapeptide (A2pm->D-ala)) (middle of chain) <=> D-Alanine + three disacharide linked murein units (tetrapeptide crosslinked tetrapeptide (A2pm->D-ala) & tetrapeptide corsslinked tetrapeptide (A2pm->D-ala)) (middle of chain) in the cytosol. murein D,D-carboxypeptidase (murein5px4px4p) (periplasm) (EC 3.4.16.4), no gene assigned.
- H2O + two linked disacharide pentapeptide murein units (uncrosslinked, middle of chain) <=> D-Alanine + two linked disacharide pentapeptide and tetrapeptide murein units (uncrosslinked, middle of chain) in the cytosol. murein D,D-carboxypeptidase (murein5p5p) (periplasm) (EC 3.4.16.4), no gene assigned.
- H2O + two linked disacharide pentapeptide and tetrapeptide murein units (uncrosslinked, middle of chain) <=> D-Alanine + two linked disacharide tetrapeptide murein units (uncrosslinked, middle of chain) in the cytosol. murein D,D-carboxypeptidase (murein5p4p) (periplasm) (EC 3.4.16.4), no gene assigned.
- H2O + two linked disacharide pentapeptide and tripeptide murein units (uncrosslinked, middle of chain) <=> D-Alanine + two linked disacharide tetrapeptide and tripeptide murein units (uncrosslinked, middle of chain) in the cytosol. murein D,D-carboxypeptidase (murein5p3p) (periplasm) (EC 3.4.16.4), no gene assigned.
- H2O + two linked disacharide tetrapeptide and tripeptide murein units (uncrosslinked, middle of chain) <=> D-Alanine + two linked disacharide tripeptide murein units (uncrosslinked, middle of chain) in the cytosol. murein L,D-carboxypeptidase (murein4p3p) (periplasm) (EC 3.4.17.13), no gene assigned.
- 45 ATP + 45 D-Alanine + Prenol-45n teichoic acid => 45 PPi + 45 AMP + Prenol-45n teichoic acid-alanine substituted in the cytosol. D-alanine-poly(phosphoribitol) ligase (EC 6.1.1.13), no gene assigned.
- Prenol-45n teichoic acid-alanine substituted + Peptidoglycan polymer (n-1 subunits) => Undecaprenylphosphate + glycerol teichoic acid (n=45), linked, D-ala substituted in the cytosol. Teichoic acid (D-alanine substituted) export (EC 3.6.3.40), no gene assigned.
- H2O + two disacharide linked murein units, pentapeptide crosslinked tetrapeptide (A2pm->D-ala) (middle of chain) <=> two linked disacharide pentapeptide and tetrapeptide murein units (uncrosslinked, middle of chain) in the cytosol. murein D,D-endopeptidase (murein5px4p) (periplasm), no gene assigned.
- ATP + DKH <=> ADP + DKHP in the cytosol. ATP:5-dehydro-2-deoxy-D-gluconate 6-phosphotransferase (EC 2.7.1.92), no gene assigned.
- NADP + (S)-3-Sulfolactate <=> NADPH + H+ + 3-Sulfopyruvate in the cytosol. (R)-2-Hydroxyacid:NADP+ oxidoreductase (EC 1.1.1.272), no gene assigned.
- NADH + 2 O2 + 2 NO => NAD + H+ + 2 Nitrate in the cytosol. nitric oxide, NAD(P)H2:oxygen oxidoreductase (EC 1.14.12.17), no gene assigned.
- 2 H+ + 2 Cytochrome c2+ + Nitrate => H2O + Nitrite + 2 Cytochrome c3+ in the cytosol. Nitrite:(acceptor) oxidoreductase (EC 1.7.99.4), no gene assigned.
- NADPH + 2 O2 + 2 NO => NADP + H+ + 2 Nitrate in the cytosol. nitric oxide, NADPH2:oxygen oxidoreductase (EC 1.14.12.17), no gene assigned.
- NADH + H+ + L-Sorbose => NAD + L-Iditol in the cytosol. L-iditol:NAD+ 2-oxidoreductase (EC 1.1.1.14), no gene assigned.
- NADPH + H+ + CoA-disulfide => NADP + 2 CoA in the cytosol. CoA:NADP+ oxidoreductase (EC 1.8.1.14), no gene assigned.
- H2O + 5'-Ribonucleotide => Phosphate + H+ + Ribonucleoside in the cytosol. 5'-ribonucleotide phosphohydrolase (EC 3.1.3.5), no gene assigned.
- ATP + CoA + H+ + fa1 => PPi + AMP + fa1coa in the cytosol. FACOAL140(ISO) (EC 6.2.1.3), no gene assigned.
- ATP + CoA + H+ + fa4 => PPi + AMP + fa4coa in the cytosol. FACOAL150(anteiso) (EC 6.2.1.3), no gene assigned.
- ATP + CoA + H+ + fa3 => PPi + AMP + fa3coa in the cytosol. FACOAL150(ISO) (EC 6.2.1.3), no gene assigned.
- ATP + CoA + H+ + fa6 => PPi + AMP + fa6coa in the cytosol. FACOAL160(ISO) (EC 6.2.1.3), no gene assigned.
- ATP + CoA + H+ + fa12 => PPi + AMP + fa12coa in the cytosol. FACOAL170(anteiso) (EC 6.2.1.3), no gene assigned.
- ATP + CoA + H+ + fa11 => PPi + AMP + fa11coa in the cytosol. FACOAL170(ISO) (EC 6.2.1.3), no gene assigned.
- NADH + NH3 + 2-Oxo acid => H2O + NAD + alpha-Amino acid in the cytosol. rxn05778 (EC 1.4.1.1, 1.4.1.2, 1.4.1.3, 1.4.1.4, 1.4.1.5, 1.4.1.7, 1.4.1.8, 1.4.1.9, 1.4.1.10, 1.4.1.12, 1.4.1.15, 1.4.1.19, 1.4.1.20), no gene assigned.
- NADPH + NH3 + 2-Oxo acid => H2O + NADP + alpha-Amino acid in the cytosol. rxn05779 (EC 1.4.1.1, 1.4.1.2, 1.4.1.3, 1.4.1.4, 1.4.1.5, 1.4.1.7, 1.4.1.8, 1.4.1.9, 1.4.1.10, 1.4.1.12, 1.4.1.15, 1.4.1.19, 1.4.1.20), no gene assigned.
- H2O + NAD + RCHO => NADH + Carboxylic acid + 2 H+ in the cytosol. Aldehyde:NAD+ oxidoreductase (EC 1.2.1.3), no gene assigned.
- NADH + H+ + Ketone => NAD + Secondary alcohol in the cytosol. Secondary_alcohol:NAD+ oxidoreductase (EC 1.1.1.1), no gene assigned.
- NADPH + H+ + RCHO => NADP + 1-Alcohol in the cytosol. primary_alcohol:NADP+ oxidoreductase (EC 1.1.1.2, 1.1.1.71), no gene assigned.
- H2O + Phosphate monoester => Phosphate + Alcohol + H+ in the cytosol. Orthophosphoric-monoester phosphohydrolase (alkaline optimum) (EC 3.1.3.1, 3.1.3.2), no gene assigned.
- 2 S-Adenosyl-L-methionine + S + Dethiobiotin => 2 L-Methionine + BIOT + 2 5'-Deoxyadenosine in the cytosol. Dethiobiotin:sulfur sulfurtransferase (EC 2.8.1.6), no gene assigned.
- 2 H2O + Lecithin => 2 Carboxylic acid + 2 H+ + Glycerophosphocholine in the cytosol. 2-Lysophosphatidylcholine acylhydrolase (EC 3.1.1.5), no gene assigned.
- H2O + Triglyceride => Carboxylic acid + H+ + 1,2-Diacyl-sn-glycerol in the cytosol. triacylglycerol acylhydrolase (EC 3.1.1.3, 3.1.1.34, 3.1.1.79), no gene assigned.
- H2O + 1,2-Diacyl-sn-glycerol => Carboxylic acid + H+ + 2-Glyceride in the cytosol. 1,2-Diacyl-sn-glycerol acylhydrolase (EC 3.1.1.3), no gene assigned.
- NADH + H+ + trans-2,3-Dehydroacyl-[acyl-carrier protein] => NAD + Acyl-[acyl-carrier protein] in the cytosol. acyl-[acyl-carrier-protein]:NAD+ oxidoreductase (EC 1.3.1.9), no gene assigned.
- NADPH + H+ + trans-2,3-Dehydroacyl-[acyl-carrier protein] => NADP + Acyl-[acyl-carrier protein] in the cytosol. Acyl-[acyl-carrier protein]:NADP+ oxidoreductase (A-specific) (EC 1.3.1.10, 1.3.1.39), no gene assigned.
- NADH + H+ + Q => NAD + QH2 in the cytosol. NADH:ubiquinone oxidoreductase (EC 1.6.5.3), no gene assigned.
- H2O + H+ + N-Carbamoyl-D-amino acid <=> CO2 + NH3 + D-Amino acid in the cytosol. N -Carbamoyl-D-amino acid amidohydrolase (EC 3.5.1.77), no gene assigned.
- S-Adenosyl-L-methionine + DNA adenine => S-Adenosyl-homocysteine + H+ + DNA 6-methylaminopurine in the cytosol. rxn06285 (EC 2.1.1.72), no gene assigned.
- tRNA uridine => tRNA pseudouridine in the cytosol. tRNA-uridine uracilmutase (EC 5.4.99.12), no gene assigned.
- H2O + alpha-L-Fucoside => Alcohol + L-Fucose in the cytosol. alpha-L-fucoside fucohydrolase (EC 3.2.1.51), no gene assigned.
- (R)-3-Hydroxyacyl-CoA <=> H2O + cis-2,3-Dehydroacyl-CoA in the cytosol. (3R)-3-Hydroxyacyl-CoA hydro-lyase (EC 4.2.1.17), no gene assigned.